Organism: Oropetium thomaeum
Source: MapMan bin assignment (PLAZA 5.0)

Genes assigned to this bin (1):
- Ot_Chr1_g02918

MapMan bin: Protein biosynthesis > organelle machinery > plastidial ribosome > large ribosomal subunit proteome > component psRPL19
Identifier: 17.7.2.1.17
Parent bin: Protein biosynthesis > organelle machinery > plastidial ribosome > large ribosomal subunit proteome
